L-phenylalanine biosynthesis in Luteibaculum oceani

Class: Amino-acid biosynthesis. Proteins placed by automatic annotation (unreviewed entries).

Sub-pathway: phenylpyruvate from prephenate
Step 1 of 1: prephenate dehydratase (EC 4.2.1.51). Genes: FRX97_11040 (A0A5C6UUW5)
  prephenate + H(+) = 3-phenylpyruvate + CO2 + H2O [RHEA:21648]
